# RNA biosynthesis > RNA polymerase III-dependent transcription > TFIIIe transcription factor complex > component RPC82

Organism: Brachypodium distachyon
Source: MapMan bin assignment (PLAZA 5.0)

Genes assigned to this bin (1):
- LOC100837993 (DNA-directed RNA polymerase III subunit RPC3)

Identifier: 15.4.5.1
Parent bin: RNA biosynthesis > RNA polymerase III-dependent transcription > TFIIIe transcription factor complex
